Organism: Calamus simplicifolius
Source: MapMan bin assignment (PLAZA 5.0)

Genes assigned to this bin (3):
- CALSI_Maker00022836
- CALSI_Maker00003415
- CALSI_Maker00008574

MapMan bin: Vesicle trafficking > ER export trafficking > vesicle tethering > TRAPP-I tethering complex > component TRAPPC3/BET3
Identifier: 22.1.3.1.3
Parent bin: Vesicle trafficking > ER export trafficking > vesicle tethering > TRAPP-I tethering complex
